Glycine biosynthesis in Limimaricola pyoseonensis

Class: Amino-acid biosynthesis. Proteins placed by automatic annotation (unreviewed entries).

Sub-pathway: glycine from L-serine
Step 1 of 1: glycine hydroxymethyltransferase (EC 2.1.2.1). Genes: glyA (SAMN04488567_2819, A0A1G7GBA4)
  (6R)-5,10-methylene-5,6,7,8-tetrahydrofolate + glycine + H2O = (6S)-5,6,7,8-tetrahydrofolate + L-serine [RHEA:15481]
